External stimuli response > light > UV-A/blue light > cryptochrome-mediated photoperception > cryptochrome signalling > regulatory protein *(CIS1)
Solanum tuberosum, MapMan bin assignment (Mercator4 v7, UniTato)

Identifier: 26.1.2.1.4.2
Parent bin: External stimuli response > light > UV-A/blue light > cryptochrome-mediated photoperception > cryptochrome signalling

Genes assigned to this bin (1):
- Soltu.DM.01G027820
